One subsystem of sjapgem S.japonica carotenoid curated, a genome-scale metabolic model of Saccharina japonica: 3 reactions and 21 genes.

- H+ + androst-4-ene-3,17-dione + NADPH => testosterone + NADP+ in the cytosol. Aldo-keto reductase family 1 member C3, encoded by SJ11485.
- testosterone + NADPH + H+ => NADP+ + 17-β-hydroxy-5-α-androstan-3-one in the cytosol. testosterone reductase, encoded by SJ20675.
- NAD+ + 3-β-hydroxyandrost-5-en-17-one <=> 5-androstene-3,17-dione + NADH + H+ in the cytosol. 3-beta-hydroxy-delta5-steroid dehydrogenase, encoded by (SJ01092) or (SJ21137) or (SJ02713) or (SJ21972) or (SJ16241) or (SJ21834) or (SJ03341) or (SJ10400) or (SJ19806) or (SJ19982) or (SJ10476) or (SJ21018) or (SJ06332) or (SJ08509) or (SJ17700) or (SJ04385) or (SJ03340) or (SJ05616) or (SJ04782).

Subsystem: androgen biosynthesis